Photosynthesis > photorespiration
Setaria viridis, MapMan bin assignment (PLAZA 5.0)

Identifier: 1.3
Parent bin: Photosynthesis
Child terms with annotated genes: Photosynthesis > photorespiration > phosphoglycolate phosphatase (2); Photosynthesis > photorespiration > glycolate oxidase (4); Photosynthesis > photorespiration > aminotransferase activities (2); Photosynthesis > photorespiration > glycine decarboxylase complex (8); Photosynthesis > photorespiration > serine hydroxymethyltransferase (SHM) (5); Photosynthesis > photorespiration > hydroxypyruvate reductase activities (9); Photosynthesis > photorespiration > glycerate kinase (2); Photosynthesis > photorespiration > glycerate:glycolate transporter (1)

Photosynthesis > photorespiration > phosphoglycolate phosphatase (2):
LOC117845199 LOC117864299

Photosynthesis > photorespiration > glycolate oxidase (4):
LOC117838684, LOC117843867, LOC117862579, LOC117864092

Photosynthesis > photorespiration > aminotransferase activities (2):
LOC117845035, LOC117862076

Photosynthesis > photorespiration > glycine decarboxylase complex (8):
- LOC117848809 (glycine cleavage system H protein 2, mitochondrial)
- LOC117856739 (glycine dehydrogenase (decarboxylating), mitochondrial)
- LOC117857382 (dihydrolipoyl dehydrogenase 1, mitochondrial)
- LOC117862444 (glycine cleavage system H protein, mitochondrial)
- LOC117864127 (dihydrolipoyl dehydrogenase, mitochondrial)
- LOC117865021 (aminomethyltransferase, mitochondrial)
- LOC117866972 (glycine cleavage system H protein 2, mitochondrial)
- Sevir.6G128400

Photosynthesis > photorespiration > serine hydroxymethyltransferase (SHM) (5):
- LOC117839273 (serine hydroxymethyltransferase, mitochondrial)
- LOC117849785 (serine hydroxymethyltransferase 4)
- LOC117856022 (serine hydroxymethyltransferase 4)
- LOC117857045 (serine hydroxymethyltransferase 7)
- LOC117866155 (serine hydroxymethyltransferase 4)

Photosynthesis > photorespiration > hydroxypyruvate reductase activities (9):
- LOC117863648 (glyoxylate/hydroxypyruvate reductase HPR3)
- Sevir.9G252000
- LOC117862546 (glyoxylate/hydroxypyruvate reductase HPR3)
- LOC117862461 (glyoxylate/hydroxypyruvate reductase HPR3)
- LOC117837738 (glycerate dehydrogenase)
- LOC117862547 (glyoxylate/hydroxypyruvate reductase HPR3)
- LOC117862737 (glyoxylate/hydroxypyruvate reductase HPR3)
- LOC117856128 (NDR1/HIN1-like protein 13)
- Sevir.5G009300

Photosynthesis > photorespiration > glycerate kinase (2):
LOC117851212 LOC117859228

Photosynthesis > photorespiration > glycerate:glycolate transporter (1):
LOC117838695
